Organism: Mus musculus (translated from human by orthology)
Evidence: text mining, prediction, high-throughput screens or automatic expansion of pathway diagrams; not curated as such by hand

Text-mined or predicted regulation:
- Sqstm1 (Sequestosome-1) acts on [this gene product] [REACH; PMID 34326766]
- Ssu72 (RNA polymerase II subunit A C-terminal domain phosphatase SSU72) acts on [this gene product] [REACH; PMID 34987641]
- Hif1a (Hypoxia-inducible factor 1-alpha) regulates transcription of [this gene product] [HTRIdb, PAZAR, DoRothEA confidence D; PMID 19828020]
- Transcription factors without a cited paper, each regulates transcription of [this gene product]: Atf3, Elf1, Jund, Max, Myc, Nfe2, Usf1, Usf2 [ENCODE-proximal]; Cebpa, E2f1, E2f4, Fos, Hnf4a, Sox2, Stat1 [PAZAR, DoRothEA confidence D]; Znf318 [ReMap, DoRothEA confidence D]

Target: Gtf2h1
Identifier: D6RJL7